Taurine and hypotaurine metabolism in unclassified Rhodospirillaceae (metagenomic species pangenome msp_0788)
Subsystem of Gut microbiome atlas model msp_0788, a genome-scale metabolic model of unclassified Rhodospirillaceae (metagenomic species pangenome msp_0788). It holds 3 reactions.
The model file names no subsystems; reactions are grouped by the subsystem or pathway that their identifiers have in BiGG, VMH, KEGG or MetaCyc, so a group may be only a fragment of its pathway.

1. Acetyl-CoA:orthophosphate acetyltransferase (rxn00173), EC 2.3.1.8
   Phosphate + Acetyl-CoA + H+ ⇌ CoA + Acetylphosphate  (cytosol)

2. ATP:acetate phosphotransferase (rxn00225), EC 2.7.2.1, 2.7.2.15
   ADP + Acetylphosphate → ATP + Acetate + H+  (cytosol)

3. rxn01758
   H2O + NAD + 3-Sulfinoalanine → NADH + H+ + L-Cysteate  (cytosol)